Pathway: Peroxisome - Acidianus manzaensis
KEGG pathway aman04146
Organism: Acidianus manzaensis (Prokaryotes > Archaea > Thermoproteota > Acidianus)
Genes are placed on KEGG's reference pathway by orthology. The organism may not use every step.
Class: Cellular Processes > Transport and catabolism

Peroxisomes are essential organelles that play a key role in redox signalling and lipid homeostasis. They contribute to many crucial metabolic processes such as fatty acid oxidation, biosynthesis of ether lipids and free radical detoxification. The biogenesis of peroxisomes starts with the early peroxins PEX3, PEX16 and PEX19 and proceeds via several steps. The import of membrane proteins into peroxisomes needs PEX19 for recognition, targeting and insertion via docking at PEX3. Matrix proteins in the cytosol are recognized by peroxisomal targeting signals (PTS) and transported to the docking complex at the peroxisomal membrane. Peroxisomes' deficiencies lead to severe and often fatal inherited peroxisomal disorders (PD). PDs are usually classified in two groups. The first group is disorders of peroxisome biogenesis which include Zellweger syndrome, and the second group is single peroxisomal enzyme deficiencies.

## Genes
- B6F84_05495: AMP-dependent synthetase [K01897; EC 6.2.1.3]
- B6F84_10780: AMP-dependent synthetase [K01897; EC 6.2.1.3]
- B6F84_11755: mevalonate kinase [K00869; EC 2.7.1.36]
- B6F84_02330: isocitrate dehydrogenase (NADP(+)) [K00031; EC 1.1.1.42]
- B6F84_10110: superoxide dismutase [K04564; EC 1.15.1.1]
